MapMan bin: Cell cycle organisation > cytokinesis > phragmoplast disassembly > NACK-PQR signalling pathway
Species: Punica granatum
Database: MapMan bin assignment (PLAZA 5.0)
Identifier: 13.4.4.1
Parent bin: Cell cycle organisation > cytokinesis > phragmoplast disassembly
Child terms with annotated genes: Cell cycle organisation > cytokinesis > phragmoplast disassembly > NACK-PQR signalling pathway > microtubule-destabilizing kinesin (NACK) (1); Cell cycle organisation > cytokinesis > phragmoplast disassembly > NACK-PQR signalling pathway > MAPKK-kinase (NPK/ANP) (2); Cell cycle organisation > cytokinesis > phragmoplast disassembly > NACK-PQR signalling pathway > MAPK-kinase (NQK/ANQ) (2); Cell cycle organisation > cytokinesis > phragmoplast disassembly > NACK-PQR signalling pathway > MAP-kinase (NRK/MPK) (5)

Cell cycle organisation > cytokinesis > phragmoplast disassembly > NACK-PQR signalling pathway > microtubule-destabilizing kinesin (NACK) (1):
- PGR044G2431

Cell cycle organisation > cytokinesis > phragmoplast disassembly > NACK-PQR signalling pathway > MAPKK-kinase (NPK/ANP) (2):
PGR031G3825, PGR142G2249

Cell cycle organisation > cytokinesis > phragmoplast disassembly > NACK-PQR signalling pathway > MAPK-kinase (NQK/ANQ) (2):
PGR044G0589, PGR142G0336

Cell cycle organisation > cytokinesis > phragmoplast disassembly > NACK-PQR signalling pathway > MAP-kinase (NRK/MPK) (5):
- PGR042G1440
- PGR042G1912
- PGR119G0372
- PGR119G0891
- PGR142G0470
